A KEGG organism pathway
Organism: Desulfobulbus oligotrophicus (Prokaryotes > Bacteria > Thermodesulfobacteriota > Desulfobulbus)
Genes are placed on KEGG's reference pathway by orthology. The organism may not use every step.

## Interactions and regulation (reference wiring, genes placed by orthology)
  The complex of fliN + HP555_09160 [fliM] + fliG acts indirectly on the complex of HP555_06135 [motA] + HP555_06140 [motB]/HP555_14015 [motB].

## Genes
  fliG (HP555_09205): flagellar motor switch protein FliG [K02410]
  HP555_09160: FliM/FliN family flagellar motor switch protein [K02416]
  fliN (HP555_09155): flagellar motor switch protein FliN [K02417]
  HP555_06135: flagellar motor protein [K02556]
  HP555_06140: OmpA family protein [K02557]
  HP555_14015: OmpA family protein [K02557]

Name of this pathway: Bacterial chemotaxis - Desulfobulbus oligotrophicus
KEGG pathway dog02030
Class: Cellular Processes > Cell motility
